A KEGG organism pathway
Organism: Vibrio cholerae O1 O395 (Prokaryotes > Bacteria > other Gammaproteobacteria > Vibrio)
Projected from a reference pathway through KEGG orthologs, so not all of it need apply to this organism.

Genes
- fliE (VC395_2248): flagellar hook-basal body complex protein FliE [K02408]
- fliF (VC395_2247): flagellar M-ring protein FliF [K02409]
- fliG (VC395_2246): flagellar motor switch protein FliG [K02410]
- VC395_2245: putative flagellar assembly protein FliH [K02411]
- fliI (VC395_2244): flagellum-specific ATP synthase FliI [K02412; EC 7.4.2.8]
- VC395_2243: putative flagellar protein FliJ [K02413]
- VC395_2242: putative flagellar hook-length control protein FliK [K02414]
- VC395_0083: putative flagellar protein FliL [K02415]
- VC395_2241: putative flagellar protein FliL [K02415]
- fliM (VC395_2240): flagellar motor switch protein FliM [K02416]
- fliN (VC395_2239): flagellar motor switch protein FliN [K02417]
- fliO (VC395_2238): flagellar protein FliO [K02418]
- fliP (VC395_2237): flagellar biosynthetic protein FliP [K02419]
- fliQ (VC395_2236): flagellar biosynthetic protein FliQ [K02420]
- fliR (VC395_2235): flagellar biosynthetic protein FliR [K02421]
- flhA (VC395_2184): flagellar biosynthetic protein FlhA [K02400]
- flhB (VC395_2234): flagellar biosynthetic protein FlhB [K02401]
- VC395_2319: flagellar protein, putative [K02386]
- flgB (VC395_2316): flagellar basal-body rod protein FlgB [K02387]
- flgC (VC395_2315): flagellar basal-body rod protein FlgC [K02388]
- flgD (VC395_2314): basal-body rod modification protein FlgD [K02389]
- flgE (VC395_2313): flagellar hook protein FlgE [K02390]
- flgF (VC395_2312): flagellar basal-body rod protein FlgF [K02391]
- flgG (VC395_2311): flagellar basal-body rod protein FlgG [K02392]
- flgH (VC395_2310): flagellar L-ring protein FlgH [K02393]
- flgI (VC395_2309): flagellar P-ring protein FlgI [K02394]
- flgJ (VC395_2308): flagellar protein FlgJ [K02395]
- flgM (VC395_2307): flagellar hook-associated protein FlgM [K02396]
- flgL (VC395_2306): flagellar hook-associated protein FlgL [K02397]
- VC395_2323: conserved hypothetical protein [K24344]
- VC395_2322: conserved hypothetical protein [K09860]
- VC395_2324: conserved hypothetical protein [K24343]
- motX (VC395_2714): sodium-type flagellar protein MotX [K21217]
- motY (VC395_1023): sodium-type flagellar protein MotY [K21218]
- flaB (VC395_2256): flagellin FlaB [K02406]
- flaD (VC395_2257): flagellin FlaD [K02406]
- flaE (VC395_2258): flagellin FlaE [K02406]
- flaC (VC395_2303): flagellin FlaC [K02406]
- flaA (VC395_2304): flagellin core protein A [K02406]
- fliD (VC395_2254): flagellar hook-associated protein FliD [K02407]
- fliS (VC395_2252): flagellar protein FliS [K02422]
- pomA (VC395_0908): chemotaxis protein PomA [K02556]
- pomB (VC395_0909): chemotaxis protein PomB [K02557]
- VC395_2320: putative negative regulator of flagellin synthesis FlgM [K02398]
- VC395_2321: conserved hypothetical protein [K02399]
- rpoD (VC395_0534): RNA polymerase sigma factor RpoD [K03086]
- flrA (VC395_2251): flagellar regulatory protein A [K10941]
- rpoN (VC395_2642): RNA polymerase sigma-54 factor [K03092]
- flrC (VC395_2249): flagellar regulatory protein C [K10943]
- fliA (VC395_2181): RNA polymerase sigma factor for flagellar operon FliA [K02405]

This pathway is Flagellar assembly - Vibrio cholerae O1 O395.
KEGG pathway vcr02040
Class: Cellular Processes > Cell motility
